# Pantothenate and CoA biosynthesis - Pseudoalteromonas translucida KMM 520
KEGG pathway ptn00770
Organism: Pseudoalteromonas translucida KMM 520 (Prokaryotes > Bacteria > other Gammaproteobacteria > Pseudoalteromonas)
Derived from the reference map by orthology, which does not show that the pathway is active here.
Class: Metabolism > Metabolism of cofactors and vitamins

## Coenzyme A biosynthesis, pantothenate => CoA (module M00120, complete in this genome)
Step 1: Pantothenate => D-4'-Phosphopantothenate. ATP + Pantothenate <=> ADP + D-4'-Phosphopantothenate (R03018, EC 2.7.1.33). Catalysed by type III pantothenate kinase: coaX (PTRA_a3469).
Step 2: D-4'-Phosphopantothenate => (R)-4'-Phosphopantothenoyl-L-cysteine. CTP + D-4'-Phosphopantothenate + L-Cysteine <=> CMP + Diphosphate + (R)-4'-Phosphopantothenoyl-L-cysteine (R04231, EC 6.3.2.5). Catalysed by phosphopantothenoylcysteine decarboxylase / phosphopantothenate---cysteine ligase: dfp (PTRA_a3177).
Step 3: (R)-4'-Phosphopantothenoyl-L-cysteine => Pantetheine 4'-phosphate. (R)-4'-Phosphopantothenoyl-L-cysteine <=> Pantetheine 4'-phosphate + CO2 (R03269, EC 4.1.1.36). Catalysed by phosphopantothenoylcysteine decarboxylase / phosphopantothenate---cysteine ligase: dfp.
Step 4: Pantetheine 4'-phosphate <=> Dephospho-CoA. ATP + Pantetheine 4'-phosphate <=> Diphosphate + Dephospho-CoA (R03035, EC 2.7.7.3). Catalysed by pantetheine-phosphate adenylyltransferase: coaD (PTRA_a2766).
Step 5: Dephospho-CoA => CoA. ATP + Dephospho-CoA <=> ADP + CoA (R00130, EC 2.7.1.24). Catalysed by dephospho-CoA kinase: coaE (PTRA_a0409).

## Pantothenate biosynthesis, valine/L-aspartate => pantothenate (module M00119, partly present)
Step 1: L-Valine <=> 3-Methyl-2-oxobutanoic acid. L-Valine + 2-Oxoglutarate <=> 3-Methyl-2-oxobutanoic acid + L-Glutamate (R01214, EC 2.6.1.42). Catalysed by branched-chain amino acid aminotransferase: ilvE (PTRA_a1608).
Step 2: 3-Methyl-2-oxobutanoic acid => 2-Dehydropantoate. 5,10-Methylenetetrahydrofolate + 3-Methyl-2-oxobutanoic acid + H2O <=> Tetrahydrofolate + 2-Dehydropantoate (R01226, EC 2.1.2.11). Catalysed by 3-methyl-2-oxobutanoate hydroxymethyltransferase: panB (PTRA_a0683).
Step 3: 2-Dehydropantoate <=> (R)-Pantoate. (R)-Pantoate + NADP+ <=> 2-Dehydropantoate + NADPH + H+ (R02472, EC 1.1.1.169). Catalysed by 2-dehydropantoate 2-reductase: panE (PTRA_a2763).
Step 4: New starting compound: L-Aspartate => beta-Alanine. L-Aspartate <=> beta-Alanine + CO2 (R00489, EC 4.1.1.11). Catalysed by aspartate 1-decarboxylase: gadB (PTRA_a2778).
Step 5: (R)-Pantoate + beta-Alanine => Pantothenate. ATP + (R)-Pantoate + beta-Alanine <=> AMP + Diphosphate + Pantothenate (R02473, EC 6.3.2.1). Catalysed by pantoate--beta-alanine ligase: panC (PTRA_a0682).

## Further reactions
Pantetheine 4'-phosphate <=> Dephospho-CoA. Dephospho-CoA + H2O <=> Pantetheine 4'-phosphate + AMP (R03036, EC 3.6.1.9). Catalysed by nucleoside triphosphate diphosphatase: mazG (PTRA_a0839).
CoA + Apo-[acyl-carrier protein] => Acyl-carrier protein + Adenosine 3',5'-bisphosphate. CoA + Apo-[acyl-carrier protein] <=> Adenosine 3',5'-bisphosphate + Acyl-carrier protein (R01625, EC 2.7.8.-). Catalysed by 4'-phosphopantetheinyl transferase: PTRA_a1534.
Acyl-carrier protein => Pantetheine 4'-phosphate + Apo-[acyl-carrier protein]. Acyl-carrier protein + H2O <=> Pantetheine 4'-phosphate + Apo-[acyl-carrier protein] (R01623, EC 3.1.4.14). Catalysed by acyl carrier protein phosphodiesterase: PTRA_a2962.
Pyruvate => (S)-2-Acetolactate. (S)-2-Acetolactate + CO2 <=> 2 Pyruvate (R00226, EC 2.2.1.6). Catalysed by acetolactate synthase I/II/III large subunit: ilvB (PTRA_a3317), ilvB (PTRA_b0667); acetolactate synthase I/III small subunit: ilvH (PTRA_b0666); acetolactate synthase II small subunit: ilvM (PTRA_a3316).
(S)-2-Acetolactate => (R)-2,3-Dihydroxy-3-methylbutanoate. (R)-2,3-Dihydroxy-3-methylbutanoate + NADP+ <=> (S)-2-Acetolactate + NADPH + H+ (R04439, EC 1.1.1.86). Catalysed by ketol-acid reductoisomerase: ilvC (PTRA_a0972).
(R)-2,3-Dihydroxy-3-methylbutanoate => 3-Methyl-2-oxobutanoic acid. (R)-2,3-Dihydroxy-3-methylbutanoate <=> 3-Methyl-2-oxobutanoic acid + H2O (R04441, EC 4.2.1.9). Catalysed by dihydroxy-acid dehydratase: ilvD (PTRA_a3315), ilvD (PTRA_b0140).
Pantetheine => Pantetheine 4'-phosphate. ATP + Pantetheine <=> ADP + Pantetheine 4'-phosphate (R02971, EC 2.7.1.33). Catalysed by type III pantothenate kinase: coaX.
N-((R)-Pantothenoyl)-L-cysteine => (R)-4'-Phosphopantothenoyl-L-cysteine. ATP + N-((R)-Pantothenoyl)-L-cysteine <=> ADP + (R)-4'-Phosphopantothenoyl-L-cysteine (R04391, EC 2.7.1.33). Catalysed by type III pantothenate kinase: coaX.

## Compounds on the reference map, across all species
CoA; Pyruvate; L-Aspartate; Adenosine 3',5'-bisphosphate; L-Cysteine; beta-Alanine; Uracil; 3-Methyl-2-oxobutanoic acid; L-Valine; Acyl-carrier protein; 5,6-Dihydrouracil; (R)-Pantoate; Spermine; Pantetheine; Pantothenate; Dephospho-CoA; 2-Dehydropantoate; (R)-4-Dehydropantoate; (R)-3,3-Dimethylmalate; Pantetheine 4'-phosphate; 3-Ureidopropionate; D-4'-Phosphopantothenate; Apo-[acyl-carrier protein]; N-((R)-Pantothenoyl)-L-cysteine; (R)-2,3-Dihydroxy-3-methylbutanoate; (R)-4'-Phosphopantothenoyl-L-cysteine; 3-Aminopropanal; Pantothenol; (S)-2-Acetolactate; (R)-4-Phosphopantoate

## Modules complete in this genome
Valine/isoleucine biosynthesis, pyruvate => valine / 2-oxobutanoate => isoleucine (M00019)
Coenzyme A biosynthesis, pantothenate => CoA (M00120)

## Related pathways
Glycolysis / Gluconeogenesis; Pyrimidine metabolism; Alanine, aspartate and glutamate metabolism; Cysteine and methionine metabolism; Arginine and proline metabolism; beta-Alanine metabolism; Propanoate metabolism
